One subsystem of AGORA2 Lactobacillus amylovorus GRL1118, a genome-scale metabolic model of Lactobacillus amylovorus GRL1118, version 2.01: 7 reactions and 7 genes.
Reactions are grouped by the subsystem they have in other AGORA2 strains.

reaction | equation | compartment | EC | gene rule | PMID
3, 4-Dihydroxyphenylethyleneglycol:NAD+ Oxidoreductase | 3,4-Dihydroxymandelaldehyde + H+ + NADH ⇌ 3,4-Dihydroxyphenylethyleneglycol + NAD+ | cytoplasm | 1.1.1.1 | adhE [LAB52_RS02400] | -
4-Hydroxyphenylethanol:NAD+ oxidoreductase | NAD+ + Tyrosol ⇌ (4-hydroxyphenyl)acetaldehyde + H+ + NADH | cytoplasm | - | WP_014565845.1 | -
3-Maleylpyruvate cis-trans-isomerase | Maleylpyruvate ⇌ 3-Fumarylpyruvate | cytoplasm | - | LAB52_RS07815 [WP_014566096.1] | -
ATP:[protein]-L-tyrosine O-phosphotransferase (receptor-type) | ATP + H+ + Protein tyrosine ⇌ Protein Tyrosine Phosphate + ADP | cytoplasm | - | LAB52_RS01385 [WP_013437122.1] | -
L tyrosine phenol lyase deaminating pyruvate forming | H2O + L-tyrosine → Ammonium + Phenol + Pyruvate | cytoplasm | 4.1.99.19 | - | -
Tyrosine Transaminase | 2-Oxoglutarate + L-tyrosine ⇌ 3-(4-hydroxyphenyl)pyruvate + L-glutamate | cytoplasm | 2.6.1.1, 2.6.1.5, 2.6.1.57, 2.6.1.9 | 695562.4.507_18.peg or 695562.4.737_21.peg | -
4-Hydroxyphenylpyruvate:oxygen oxidoreductase (decarboxylating) | 2 3-(4-hydroxyphenyl)pyruvate + O2 → 2 4-hydroxyphenylacetate + 2 CO2 | cytoplasm | - | spxB [LAB52_RS09470] or spxB [WP_014566271.1] | -

Subsystem: Tyrosine metabolism